Organism: Pedococcus dokdonensis. Proteins placed by automatic annotation (unreviewed entries).

Member: glucosamine-1-phosphate N-acetyltransferase (EC 2.3.1.157); UDP-N-acetylglucosamine diphosphorylase (EC 2.7.7.23). Genes: glmU (SAMN04489867_2276, A0A1H0SAP4)
  alpha-D-glucosamine 1-phosphate + acetyl-CoA = N-acetyl-alpha-D-glucosamine 1-phosphate + CoA + H(+) [RHEA:13725]
  N-acetyl-alpha-D-glucosamine 1-phosphate + UTP + H(+) = UDP-N-acetyl-alpha-D-glucosamine + diphosphate [RHEA:13509]

Pathway: LPS lipid A biosynthesis (bacterial outer membrane biogenesis) in Pedococcus dokdonensis.
